Alanine and aspartate metabolism in Coprobacter fastidiosus NSB1
Subsystem of AGORA2 Coprobacter fastidiosus NSB1, a genome-scale metabolic model of Coprobacter fastidiosus NSB1, version 2.01. It holds 7 reactions and 10 genes.

reaction | equation | compartment | EC | gene rule | PMID
Alanine Racemase | L-alanine ⇌ D-alanine | cytosol | 5.1.1.1 | NSB1T_RS19640 | -
D-alanine--D-alanine ligase (EC 6.3.2.4) | 2 D-alanine + ATP → ADP + D-Alanyl-D-alanine + proton + hydrogenphosphate | cytosol | 6.3.2.4 | - | -
Argininosuccinate Synthase | L-aspartate + ATP + L-citrulline → AMP + N(omega)-(L-Arginino)succinate + proton + Diphosphate | cytosol | 6.3.4.5 | NSB1T_RS22550 | -
Argininosuccinate Lyase | N(omega)-(L-Arginino)succinate ⇌ L-arginine + Fumarate | cytosol | 4.3.2.1 | NSB1T_RS28090 | -
Asparagine Synthase (Glutamine-Hydrolysing) | L-aspartate + ATP + L-glutamine + Water → AMP + L-asparagine + L-glutamate + proton + Diphosphate | cytosol | 6.3.5.4 | NSB1T_RS22985 or NSB1T_RS19005 | -
Aspartate Transaminase | 2-Oxoglutarate + L-aspartate ⇌ L-glutamate + Oxaloacetate | cytosol | 2.6.1.1 | NSB1T_RS20455 or NSB1T_RS26540 or NSB1T_RS26725 or NSB1T_RS18990 | -
asparagine synthetase | L-aspartate + ATP + Ammonium → AMP + L-asparagine + proton + Diphosphate | cytosol | 6.3.1.1 | NSB1T_RS25610 | -